Organism: Allosaccharopolyspora coralli. Proteins placed by automatic annotation (unreviewed entries).

Sub-pathway: D-glyceraldehyde 3-phosphate and beta-D-fructose 6-phosphate from D-ribose 5-phosphate and D-xylulose 5-phosphate (non-oxidative stage)
Step 2 of 3: transaldolase (EC 2.2.1.2). Genes: tal (GIY23_09580, A0A5Q3QE00)
  D-sedoheptulose 7-phosphate + D-glyceraldehyde 3-phosphate = D-erythrose 4-phosphate + beta-D-fructose 6-phosphate [RHEA:17053]

Sub-pathway: D-ribulose 5-phosphate from D-glucose 6-phosphate (oxidative stage)
Step 1 of 3: glucose-6-phosphate dehydrogenase (NADP(+)) (EC 1.1.1.49); glucose-6-phosphate dehydrogenase [NAD(P)(+)] (EC 1.1.1.363). Genes: zwf (GIY23_09570, A0A5Q3Q5W2)
  D-glucose 6-phosphate + NADP(+) = 6-phospho-D-glucono-1,5-lactone + NADPH + H(+) [RHEA:15841]
Step 2 of 3: 6-phosphogluconolactonase (EC 3.1.1.31). Genes: pgl (GIY23_09560, A0A5Q3Q532)
  6-phospho-D-glucono-1,5-lactone + H2O = 6-phospho-D-gluconate + H(+) [RHEA:12556]

Pathway: pentose phosphate pathway (carbohydrate degradation) in Allosaccharopolyspora coralli.
